Organism: Cohnella endophytica. Proteins placed by automatic annotation (unreviewed entries).

Other members. Genes: D7Z26_26840 (A0A494X0J7)

Pathway: L-ascorbate biosynthesis (cofactor biosynthesis) in Cohnella endophytica.
